Arginine and proline metabolism - Phascolarctos cinereus (koala)
KEGG pathway pcw00330
Organism: Phascolarctos cinereus (koala) (Eukaryotes > Animals > Mammals > other Metatheria)
Genes are placed on KEGG's reference pathway by orthology. The organism may not use every step.
Class: Metabolism > Amino acid metabolism

Proline metabolism (module M00972, complete in this genome):
(1) L-Ornithine <=> L-Glutamate 5-semialdehyde. L-Ornithine + 2-Oxoglutarate <=> L-Glutamate 5-semialdehyde + L-Glutamate (R00667, EC 2.6.1.13). Catalysed by ornithine--oxo-acid transaminase: OAT (110198965).
(2) L-Glutamate 5-semialdehyde <=> (S)-1-Pyrroline-5-carboxylate. L-Glutamate 5-semialdehyde <=> (S)-1-Pyrroline-5-carboxylate + H2O (R03314). Non-enzymatic.
(3) (S)-1-Pyrroline-5-carboxylate <=> L-Proline. L-Proline + NAD+ <=> (S)-1-Pyrroline-5-carboxylate + NADH + H+ (R01248, EC 1.5.1.2). Catalysed by pyrroline-5-carboxylate reductase: PYCR3 (110214294), PYCR2 (110205520), PYCR1 (110218326). Alternatively: L-Proline + NADP+ <=> (S)-1-Pyrroline-5-carboxylate + NADPH + H+ (R01251, EC 1.5.1.2). Catalysed by pyrroline-5-carboxylate reductase: PYCR3, PYCR2, PYCR1.
(4) L-Proline => (S)-1-Pyrroline-5-carboxylate. L-Proline + Quinone <=> (S)-1-Pyrroline-5-carboxylate + Hydroquinone (R01253, EC 1.5.5.2). Catalysed by proline dehydrogenase: PRODH (110215232).

Creatine pathway (module M00047, complete in this genome):
(1) L-Arginine <=> Guanidinoacetate. L-Arginine + Glycine <=> L-Ornithine + Guanidinoacetate (R00565, EC 2.1.4.1). Catalysed by glycine amidinotransferase: GATM (110223693).
(2) Guanidinoacetate => Creatine. S-Adenosyl-L-methionine + Guanidinoacetate <=> S-Adenosyl-L-homocysteine + Creatine (R01883, EC 2.1.1.2). Catalysed by guanidinoacetate N-methyltransferase: GAMT (110223482).
(3) Creatine => Phosphocreatine. ATP + Creatine <=> ADP + Phosphocreatine (R01881, EC 2.7.3.2). Catalysed by creatine kinase: CKB (110197349), CKMT2 (110222607), CKMT1A (110223738); creatine kinase M-type: CKM (110203641).
(4) Phosphocreatine => Creatinine. Phosphocreatine <=> Creatinine + Orthophosphate (R07420). Non-enzymatic.

Proline biosynthesis, glutamate => proline (module M00015, complete in this genome):
(1) L-Glutamate => L-Glutamyl 5-phosphate. ATP + L-Glutamate <=> ADP + L-Glutamyl 5-phosphate (R00239, EC 2.7.2.11). Catalysed by delta-1-pyrroline-5-carboxylate synthetase: ALDH18A1 (110215463).
(2) L-Glutamyl 5-phosphate => L-Glutamate 5-semialdehyde. L-Glutamate 5-semialdehyde + Orthophosphate + NADP+ <=> L-Glutamyl 5-phosphate + NADPH + H+ (R03313, EC 1.2.1.41). Catalysed by delta-1-pyrroline-5-carboxylate synthetase: ALDH18A1.
(3) L-Glutamate 5-semialdehyde <=> (S)-1-Pyrroline-5-carboxylate. L-Glutamate 5-semialdehyde <=> (S)-1-Pyrroline-5-carboxylate + H2O (R03314). Non-enzymatic.
(4) (S)-1-Pyrroline-5-carboxylate <=> L-Proline. Reaction R01251 (PYCR3, PYCR2, PYCR1), as in step 3 of module M00972.

Polyamine biosynthesis, arginine => ornithine => putrescine (module M00134, complete in this genome):
(1) L-Arginine => L-Ornithine. L-Arginine + H2O <=> L-Ornithine + Urea (R00551, EC 3.5.3.1). Catalysed by arginase: ARG2 (110220628), ARG1 (110208873).
(2) L-Ornithine => Putrescine. L-Ornithine <=> Putrescine + CO2 (R00670, EC 4.1.1.17). Catalysed by ornithine decarboxylase: ODC1 (110212680), 110206237.

GABA biosynthesis, eukaryotes, putrescine => GABA (module M00135, complete in this genome):
(1) Putrescine => N-Acetylputrescine. Reaction R01156. No gene is listed for this step.
(2) N-Acetylputrescine => N4-Acetylaminobutanal. N-Acetylputrescine + H2O + Oxygen <=> N4-Acetylaminobutanal + Ammonia + Hydrogen peroxide (R04025, EC 1.4.3.4). Catalysed by monoamine oxidase: MAOA (110214802), 110214856.
(3) N4-Acetylaminobutanal => 4-Acetamidobutanoate. N4-Acetylaminobutanal + NAD+ + H2O <=> 4-Acetamidobutanoate + NADH + H+ (R05050, EC 1.2.1.3). Catalysed by aldehyde dehydrogenase (NAD+): ALDH2 (110196807), ALDH3A2 (110222089), ALDH1B1 (110220571), ALDH16A1 (110219698); aldehyde dehydrogenase family 9 member A1: ALDH9A1 (110202730); aldehyde dehydrogenase family 7 member A1: ALDH7A1 (110223911).
(4) 4-Acetamidobutanoate => 4-Aminobutanoate. Reaction R01987. No gene is listed for this step.

Polyamine biosynthesis, arginine => agmatine => putrescine => spermidine (module M00133, partly present):
(1) L-Arginine => Agmatine. L-Arginine <=> Agmatine + CO2 (R00566, EC 4.1.1.19). Catalysed by arginine decarboxylase: AZIN2 (110206238).
(2) Agmatine => Putrescine. Reaction R01157. No gene is listed for this step.
(3) New starting compound: S-Adenosyl-L-methionine => S-Adenosylmethioninamine. S-Adenosyl-L-methionine + H+ <=> S-Adenosylmethioninamine + CO2 (R00178, EC 4.1.1.50). Catalysed by S-adenosylmethionine decarboxylase: AMD1 (110222868).
(4) S-Adenosylmethioninamine + Putrescine => Spermidine. S-Adenosylmethioninamine + Putrescine <=> 5'-Methylthioadenosine + Spermidine (R01920, EC 2.5.1.16). Catalysed by spermidine synthase: SRM (110199252).

Further reactions:
- L-Glutamate 5-semialdehyde => L-Glutamate. L-Glutamate 5-semialdehyde + NADP+ + H2O <=> L-Glutamate + NADPH + H+ (R13148, EC 1.2.1.88). Catalysed by 1-pyrroline-5-carboxylate dehydrogenase: ALDH4A1 (110198709).
- L-Arginine => N(omega)-Hydroxyarginine. L-Arginine + Oxygen + NADPH + H+ <=> N(omega)-Hydroxyarginine + NADP+ + H2O (R00558, EC 1.14.13.39). Catalysed by nitric-oxide synthase, brain: NOS1 (110222812); nitric-oxide synthase, inducible: NOS2 (110192171); nitric-oxide synthase, endothelial: NOS3 (110201937).
- N(omega)-Hydroxyarginine => Nitric oxide. NADPH + 2 N(omega)-Hydroxyarginine + 2 Oxygen + H+ <=> NADP+ + 2 Nitric oxide + 2 L-Citrulline + 2 H2O (R00111, EC 1.14.13.39). Catalysed by nitric-oxide synthase, brain: NOS1; nitric-oxide synthase, inducible: NOS2; nitric-oxide synthase, endothelial: NOS3.
- 4-Guanidinobutanoate <=> 4-Aminobutanoate. 4-Guanidinobutanoate + H2O <=> 4-Aminobutanoate + Urea (R01990, EC 3.5.3.7). Catalysed by taurocyamine/4-guanidinobutanoate/3-guanidinopropanoate hydrolase: AGMAT (110198797).
- 4-Aminobutanoate => 4-Guanidinobutanoate. L-Arginine + 4-Aminobutanoate <=> L-Ornithine + 4-Guanidinobutanoate (R01989, EC 2.1.4.1). Catalysed by glycine amidinotransferase: GATM.
- 4-Aminobutanoate <=> Homocarnosine. ATP + L-Histidine + 4-Aminobutanoate <=> ADP + Orthophosphate + Homocarnosine (R01991, EC 6.3.2.11). Catalysed by carnosine synthase: CARNS1 (110195424).
- 4-Aminobutanoate => Homocarnosine. Homocarnosine + H2O <=> 4-Aminobutanoate + L-Histidine (R01992, EC 3.4.13.18, 3.4.13.20). Catalysed by beta-Ala-His dipeptidase: CNDP1 (110215824); cytosolic nonspecific dipeptidase: CNDP2 (110215842).
- Putrescine => 4-Aminobutyraldehyde. Putrescine + Oxygen + H2O <=> 4-Aminobutyraldehyde + Ammonia + Hydrogen peroxide (R01151, EC 1.4.3.22). Catalysed by diamine oxidase: AOC1 (110201979).
- 4-Aminobutyraldehyde => 4-Aminobutanoate. 4-Aminobutyraldehyde + NADP+ + H2O <=> 4-Aminobutanoate + NADPH + H+ (R01986, EC 1.2.1.3). Catalysed by aldehyde dehydrogenase (NAD+): ALDH2, ALDH3A2, ALDH1B1, ALDH16A1; aldehyde dehydrogenase family 9 member A1: ALDH9A1; aldehyde dehydrogenase family 7 member A1: ALDH7A1.
- 4-Aminobutyraldehyde => 4-Aminobutanoate. 4-Aminobutyraldehyde + NAD+ + H2O <=> 4-Aminobutanoate + NADH + H+ (R02549, EC 1.2.1.3). Catalysed by aldehyde dehydrogenase (NAD+): ALDH2, ALDH3A2, ALDH1B1, ALDH16A1; aldehyde dehydrogenase family 9 member A1: ALDH9A1; aldehyde dehydrogenase family 7 member A1: ALDH7A1.
- Putrescine => N-Acetylputrescine. Acetyl-CoA + Putrescine <=> CoA + N-Acetylputrescine (R01154, EC 2.3.1.57). Catalysed by diamine N-acetyltransferase: SATL1 (110193004), SAT2 (110194420), SAT1 (110210810).
- S-Adenosylmethioninamine + Spermidine => Spermine. S-Adenosylmethioninamine + Spermidine <=> 5'-Methylthioadenosine + Spermine (R02869, EC 2.5.1.22). Catalysed by spermine synthase: SMS (110210823).
- Spermine => Spermidine. Spermine + Oxygen + H2O <=> Spermidine + 3-Aminopropanal + Hydrogen peroxide (R09076, EC 1.5.3.16). Catalysed by spermine oxidase: SMOX (110218400).
- L-Glutamate 5-semialdehyde => L-Glutamate. L-Glutamate 5-semialdehyde + NAD+ + H2O <=> L-Glutamate + NADH + H+ (R00245, EC 1.2.1.88). Catalysed by 1-pyrroline-5-carboxylate dehydrogenase: ALDH4A1.
- (S)-1-Pyrroline-5-carboxylate => L-Glutamate. (S)-1-Pyrroline-5-carboxylate + NAD+ + 2 H2O <=> L-Glutamate + NADH + H+ (R00707, EC 1.2.1.88). Catalysed by 1-pyrroline-5-carboxylate dehydrogenase: ALDH4A1.
- L-Proline => Hydroxyproline. L-Proline + 2-Oxoglutarate + Oxygen <=> Hydroxyproline + Succinate + CO2 (R01252, EC 1.14.11.2). Catalysed by prolyl 4-hydroxylase: P4HA2 (110211708), P4HA1 (110221448), P4HA3 (110210588).
- Hydroxyproline => L-1-Pyrroline-3-hydroxy-5-carboxylate. Hydroxyproline + Quinone <=> L-1-Pyrroline-3-hydroxy-5-carboxylate + Hydroquinone (R03295, EC 1.5.5.3). Catalysed by hydroxyproline dehydrogenase: PRODH2 (110201606).
- L-1-Pyrroline-3-hydroxy-5-carboxylate => Hydroxyproline. Hydroxyproline + NAD+ <=> L-1-Pyrroline-3-hydroxy-5-carboxylate + NADH + H+ (R03291, EC 1.5.1.2). Catalysed by pyrroline-5-carboxylate reductase: PYCR3, PYCR2, PYCR1.
- L-1-Pyrroline-3-hydroxy-5-carboxylate => Hydroxyproline. Hydroxyproline + NADP+ <=> L-1-Pyrroline-3-hydroxy-5-carboxylate + NADPH + H+ (R03293, EC 1.5.1.2). Catalysed by pyrroline-5-carboxylate reductase: PYCR3, PYCR2, PYCR1.
- L-4-Hydroxyglutamate semialdehyde => L-erythro-4-Hydroxyglutamate. L-erythro-4-Hydroxyglutamate + NADH + H+ <=> L-4-Hydroxyglutamate semialdehyde + NAD+ + H2O (R05051, EC 1.2.1.88). Catalysed by 1-pyrroline-5-carboxylate dehydrogenase: ALDH4A1.
- L-erythro-4-Hydroxyglutamate => (4R)-4-Hydroxy-2-oxoglutarate. L-erythro-4-Hydroxyglutamate + 2-Oxoglutarate <=> (4R)-4-Hydroxy-2-oxoglutarate + L-Glutamate (R05052, EC 2.6.1.1). Catalysed by aspartate aminotransferase, cytoplasmic: GOT1 (110215368), GOT1L1 (110207741); aspartate aminotransferase, mitochondrial: GOT2 (110192416).
- (4R)-4-Hydroxy-2-oxoglutarate => Glyoxylate + Pyruvate. (4R)-4-Hydroxy-2-oxoglutarate <=> Pyruvate + Glyoxylate (R00471, EC 4.1.3.16). Catalysed by 4-hydroxy-2-oxoglutarate aldolase: HOGA1 (110215427).
- L-1-Pyrroline-3-hydroxy-5-carboxylate => L-erythro-4-Hydroxyglutamate. L-1-Pyrroline-3-hydroxy-5-carboxylate + NAD+ + 2 H2O <=> L-erythro-4-Hydroxyglutamate + NADH + H+ (R04444, EC 1.2.1.88). Catalysed by 1-pyrroline-5-carboxylate dehydrogenase: ALDH4A1.
- L-1-Pyrroline-3-hydroxy-5-carboxylate => L-erythro-4-Hydroxyglutamate. L-1-Pyrroline-3-hydroxy-5-carboxylate + NADP+ + 2 H2O <=> L-erythro-4-Hydroxyglutamate + NADPH + H+ (R04445, EC 1.2.1.88). Catalysed by 1-pyrroline-5-carboxylate dehydrogenase: ALDH4A1.
- D-Proline => 1-Pyrroline-2-carboxylate. D-Proline + Oxygen <=> 1-Pyrroline-2-carboxylate + Hydrogen peroxide (R02894, EC 1.4.3.3). Catalysed by D-amino-acid oxidase: DAO (110222852).
- Peptide => L-Proline. Peptide + H2O <=> L-Proline + Peptide (R00135, EC 3.4.11.5). Catalysed by cytosol aminopeptidase: LAP3 (110212709).
- trans-3-Hydroxy-L-proline => 1-Pyrroline-2-carboxylate. trans-3-Hydroxy-L-proline <=> 1-Pyrroline-2-carboxylate + H2O (R04374, EC 4.2.1.77). Catalysed by trans-L-3-hydroxyproline dehydratase: L3HYPDH (110208425).

Compounds on the reference map, across all species:
Peptide; S-Adenosyl-L-methionine; Pyruvate; L-Glutamate; Glyoxylate; L-Arginine; L-Ornithine; Urea; Putrescine; L-Proline; Agmatine; Sarcosine; p-Coumaroyl-CoA; Creatine; Spermidine; 4-Aminobutanoate; Feruloyl-CoA; 5-Aminopentanoate; N-Carbamoylputrescine; L-Aspartate 4-semialdehyde; Nitric oxide; 4-Aminobutyraldehyde; Guanidinoacetate; Spermine; D-Proline; Creatinine; Homocarnosine; 1,3-Diaminopropane; 4-Guanidinobutanoate; N-Carbamoylsarcosine; 5-Amino-2-oxopentanoic acid; S-Adenosylmethioninamine; Hydroxyproline; L-Glutamate 5-semialdehyde; N-Acetyl-L-glutamate 5-semialdehyde; Nopaline; Phosphocreatine; N-Methylhydantoin; 4-Guanidinobutanal; N-Acetylputrescine; 4-Acetamidobutanoate; 4-Guanidinobutanamide; Phosphoguanidinoacetate; L-Glutamyl 5-phosphate; N2-Succinyl-L-arginine; Norspermidine; N2-Succinyl-L-ornithine; 1-Pyrroline-2-carboxylate; 5-Guanidino-2-oxopentanoate; (S)-1-Pyrroline-5-carboxylate; Octopine; L-1-Pyrroline-3-hydroxy-5-carboxylate; trans-3-Hydroxy-L-proline; N-Succinyl-L-glutamate; N-Succinyl-L-glutamate 5-semialdehyde; N(omega)-Hydroxyarginine; N4-Acetylaminobutanal; L-4-Hydroxyglutamate semialdehyde; L-Arginine phosphate; (4R)-4-Hydroxy-2-oxoglutarate; L-erythro-4-Hydroxyglutamate; Feruloylputrescine; gamma-L-Glutamylputrescine; gamma-Glutamyl-gamma-aminobutyraldehyde; 4-(L-gamma-Glutamylamino)butanoate; Carboxyspermidine; Carboxynorspermidine; p-Coumaroylputrescine; cis-3-Hydroxy-L-proline

Modules complete in this genome:
- Polyamine biosynthesis, arginine => ornithine => putrescine (M00134)
- GABA biosynthesis, eukaryotes, putrescine => GABA (M00135)
- Creatine pathway (M00047)
- Proline biosynthesis, glutamate => proline (M00015)
- Proline degradation, proline => glutamate (M00970)
- Proline metabolism (M00972)

Related pathways:
- Citrate cycle (TCA cycle); Arginine biosynthesis; Alanine, aspartate and glutamate metabolism; Glycine, serine and threonine metabolism; Cysteine and methionine metabolism; Lysine degradation; beta-Alanine metabolism; D-Amino acid metabolism; Glutathione metabolism; Glyoxylate and dicarboxylate metabolism; Butanoate metabolism; Pantothenate and CoA biosynthesis
